A KEGG organism pathway
Organism: Dermacoccus sp. PAMC28757 (Prokaryotes > Bacteria > Actinomycetota > Dermacoccus)
Projected from a reference pathway through KEGG orthologs, so not all of it need apply to this organism.

## Reactions
* trans-Cinnamate => cis-3-(3-Carboxyethenyl)-3,5-cyclohexadiene-1,2-diol. trans-Cinnamate + Oxygen + NADH + H+ <=> cis-3-(3-Carboxyethenyl)-3,5-cyclohexadiene-1,2-diol + NAD+ (R06783, EC 1.14.12.19). Catalysed by 3-phenylpropionate/trans-cinnamate dioxygenase ferredoxin component: H7F30_10485.
* 2-(1,2-Epoxy-1,2-dihydrophenyl)acetyl-CoA <=> 2-Oxepin-2(3H)-ylideneacetyl-CoA (R09837, EC 5.3.3.18). Catalysed by 2-(1,2-epoxy-1,2-dihydrophenyl)acetyl-CoA isomerase: H7F30_13830.
* 3-Oxo-5,6-dehydrosuberyl-CoA => 5-Carboxy-2-pentenoyl-CoA. 3-Oxo-5,6-dehydrosuberyl-CoA + CoA <=> 5-Carboxy-2-pentenoyl-CoA + Acetyl-CoA (R09839, EC 2.3.1.223). Catalysed by 2-(1,2-epoxy-1,2-dihydrophenyl)acetyl-CoA isomerase: H7F30_13830.
* 5-Carboxy-2-pentenoyl-CoA => (3S)-3-Hydroxyadipyl-CoA. 5-Carboxy-2-pentenoyl-CoA + H2O <=> (3S)-3-Hydroxyadipyl-CoA (R06942, EC 4.2.1.17). Catalysed by enoyl-CoA hydratase: H7F30_13230.
* (3S)-3-Hydroxyadipyl-CoA => 3-Oxoadipyl-CoA. (3S)-3-Hydroxyadipyl-CoA + NAD+ <=> 3-Oxoadipyl-CoA + NADH + H+ (R06941, EC 1.1.1.157). Catalysed by 3-hydroxybutyryl-CoA dehydrogenase: H7F30_13350.
* Phenylpropanoate => cis-3-(Carboxy-ethyl)-3,5-cyclo-hexadiene-1,2-diol. Phenylpropanoate + Oxygen + NADH + H+ <=> cis-3-(Carboxy-ethyl)-3,5-cyclo-hexadiene-1,2-diol + NAD+ (R06782, EC 1.14.12.19). Catalysed by 3-phenylpropionate/trans-cinnamate dioxygenase ferredoxin component: H7F30_10485.
* Phenylpyruvate <=> L-Phenylalanine. L-Phenylalanine + 2-Oxoglutarate <=> Phenylpyruvate + L-Glutamate (R00694, EC 2.6.1.9). Catalysed by histidinol-phosphate aminotransferase: hisC (H7F30_01410), H7F30_09500.
* D-Phenylalanine => Phenylpyruvate. D-Phenylalanine + H2O + Quinone <=> Phenylpyruvate + Ammonia + Hydroquinone (R01374, EC 1.4.5.1). Catalysed by D-amino-acid dehydrogenase: H7F30_03705.
* 2-Phenylacetamide => Phenylacetic acid. 2-Phenylacetamide + H2O <=> Phenylacetic acid + Ammonia (R02540, EC 3.5.1.4). Catalysed by amidase: H7F30_02415.

Name of this pathway: Phenylalanine metabolism - Dermacoccus sp. PAMC28757
KEGG pathway derm00360
Class: Metabolism > Amino acid metabolism
